Organism: Pedobacter frigiditerrae. Proteins placed by automatic annotation (unreviewed entries).

Other members. Genes: EZ428_02020 (A0A4R0N439)

Pathway: L-arabinan degradation (glycan metabolism) in Pedobacter frigiditerrae.
